Ribosome 50S subunit in Flavobacterium johnsoniae UW101 ATCC 17061

Genome GCF_000016645.1 (Bacteroidota); 33 of 33 orthologous groups present.

- RplA, Ribosomal protein L1 (COG0081): FJOH_RS10095 (WP_012024013.1, 229 aa)
- RplB, Ribosomal protein L2 (COG0090): FJOH_RS02065 (WP_008464287.1, 274 aa)
- RplC, Ribosomal protein L3 (COG0087): FJOH_RS02080 (WP_012022491.1, 205 aa)
- RplD, Ribosomal protein L4 (COG0088): FJOH_RS02075 (WP_012022490.1, 209 aa)
- RplE, Ribosomal protein L5 (COG0094): FJOH_RS02020 (WP_012022484.1, 183 aa)
- RplF, Ribosomal protein L6P/L9E (COG0097): FJOH_RS02005 (WP_012022483.1, 180 aa)
- RplI, Ribosomal protein L9 (COG0359): FJOH_RS18005 (WP_012025463.1, 146 aa)
- RplJ, Ribosomal protein L10 (COG0244): FJOH_RS10100 (WP_012024014.1, 167 aa)
- RplK, Ribosomal protein L11 (COG0080): FJOH_RS10090 (WP_008466923.1, 145 aa)
- RplL, Ribosomal protein L7/L12 (COG0222): FJOH_RS10105 (WP_008466917.1, 123 aa)
- RplM, Ribosomal protein L13 (COG0102): FJOH_RS08350 (WP_012023688.1, 151 aa)
- RplN, Ribosomal protein L14 (COG0093): FJOH_RS02030 (WP_007803649.1, 122 aa)
- RplO, Ribosomal protein L15 (COG0200): FJOH_RS01985 (WP_012022480.1, 150 aa)
- RplP, Ribosomal protein L16/L10AE (COG0197): FJOH_RS02045 (WP_008464295.1, 141 aa)
- RplQ, Ribosomal protein L17 (COG0203): FJOH_RS01950 (WP_012022476.1, 163 aa)
- RplR, Ribosomal protein L18 (COG0256): FJOH_RS02000 (WP_012022482.1, 116 aa)
- RplS, Ribosomal protein L19 (COG0335): FJOH_RS11380 (WP_012024249.1, 116 aa)
- RplT, Ribosomal protein L20 (COG0292): FJOH_RS00180 (WP_008464948.1, 114 aa)
- RplU, Ribosomal protein L21 (COG0261): FJOH_RS08015 (WP_012023621.1, 147 aa)
- RplV, Ribosomal protein L22 (COG0091): FJOH_RS02055 (WP_007803631.1, 137 aa)
- RplW, Ribosomal protein L23 (COG0089): FJOH_RS02070 (WP_012022489.1, 96 aa)
- RplX, Ribosomal protein L24 (COG0198): FJOH_RS02025 (WP_008464300.1, 104 aa)
- RplY, Ribosomal protein L25 (general stress protein Ctc) (COG1825): FJOH_RS05865 (WP_012023212.1, 203 aa)
- RpmA, Ribosomal protein L27 (COG0211): FJOH_RS08020 (WP_012023622.1, 86 aa)
- RpmB, Ribosomal protein L28 (COG0227): FJOH_RS25745 (WP_008468080.1, 78 aa)
- RpmC, Ribosomal protein L29 (COG0255): FJOH_RS02040 (WP_012022486.1, 63 aa)
- RpmD, Ribosomal protein L30/L7E (COG1841): FJOH_RS01990 (WP_012022481.1, 60 aa)
- RpmE, Ribosomal protein L31 (COG0254): FJOH_RS00615 (WP_011921626.1, 84 aa)
- RpmF, Ribosomal protein L32 (COG0333): FJOH_RS03395 (WP_008465217.1, 64 aa)
- RpmG, Ribosomal protein L33 (COG0267): FJOH_RS25740 (WP_008253902.1, 60 aa)
- RpmH, Ribosomal protein L34 (COG0230): FJOH_RS00570 (WP_008464848.1, 53 aa)
- RpmI, Ribosomal protein L35 (COG0291): FJOH_RS00175 (WP_011921545.1, 65 aa)
- RpmJ, Ribosomal protein L36 (COG0257): FJOH_RS26420 (WP_002987490.1, 38 aa)
